Organism: Ceratophyllum demersum
Source: MapMan bin assignment (PLAZA 5.0)

Subgroup 1 (21):
CDE02G2022 CDE02G2098 CDE02G2352 CDE02G3753 CDE02G3829 CDE04G0270 CDE04G3003 CDE04G3294 CDE05G1871 CDE05G1994 CDE05G2552 CDE05G2694 CDE05G2746 CDE05G2877 CDE05G3321 CDE06G1466 CDE06G2409 CDE07G1019 CDE08G0872 CDE08G1538 CDE09G1370

Subgroup 2 (3):
CDE02G0413, CDE04G3485, CDE12G0648

Subgroup 3 (11):
CDE02G0398, CDE06G0024, CDE04G0914, CDE08G0474, CDE04G2945, CDE04G0423, CDE03G0352, CDE11G1217, CDE10G1294, CDE08G0038, CDE12G0019

Subgroup 4 (4):
CDE12G0748, CDE01G0299, CDE07G1254, CDE06G1395

Subgroup 5 (6):
CDE12G0269, CDE01G0704, CDE02G4190, CDE09G0317, CDE05G1601, CDE08G0477

MapMan bin: RNA biosynthesis > transcriptional regulation > B3  transcription factor superfamily
Identifier: 15.5.5
Parent bin: RNA biosynthesis > transcriptional regulation
Child terms with annotated genes: RNA biosynthesis > transcriptional regulation > B3  transcription factor superfamily > transcription factor (ARF) (21); RNA biosynthesis > transcriptional regulation > B3  transcription factor superfamily > transcription factor (REM) (3); RNA biosynthesis > transcriptional regulation > B3  transcription factor superfamily > transcription factor (RAV/NGATHA) (11); RNA biosynthesis > transcriptional regulation > B3  transcription factor superfamily > transcription factor (LAV-VAL) (4); RNA biosynthesis > transcriptional regulation > B3  transcription factor superfamily > transcription factor (LAV-ABI3) (6)
